Heme biosynthesis in Mycoplasmoides pneumoniae M129 ATCC 29342

Genome GCF_000027345.1 (Mycoplasmota); 1 of 14 orthologous groups present.

- GlnS, Glutamyl-tRNA synthetase (COG0008; EC 6.1.1.17): MPN_RS03820 (WP_010875035.1, 484 aa)
Not found in this genome: HemA (COG0373), HemL (COG0001), HemB (COG0113), HemC (COG0181), HemD (COG1587), HemE (COG0407), HemF (COG0408), HemN (COG0635), FldA (COG0716), HemY (COG1232), HemJ (COG1981), HemH (COG0276), CysG2 (COG1648)
